Methylamine degradation in Actinokineospora auranticolor

Class: One-carbon metabolism. Proteins placed by automatic annotation (unreviewed entries).

Other members. Genes: CLV40_10435 (A0A2S6GU75)
